Chlorophyll a biosynthesis II

Organism: Quercus lobata
Source: Plant Reactome R-QLO-1119605; GO: chlorophyll biosynthetic process (GO:0015995)

Inferred computationally, by protein orthology, from the curated rice pathway; names of forms and residue numbers follow that pathway's proteins.

Parent pathway: Cofactor biosyntheses

Steps in order:

Step 1. geranylgeranyl-chlorophyll a+NADPH->dihydrogeranylgeranyl-chlorophyll a+NADP+
Inputs: geranylgeranyl-chlorophyll a + NADPH
Outputs: dihydrogeranylgeranyl-chlorophyll a + NADP+
Compartment: plastid stroma
Enzyme or catalyst: LOC115963881
Leads to: step 2

Step 2. dihydrogeranylgeranyl-chlorophyll a+NADPH->tetrahydrogeranylgeranyl-chlorophyll a+NADP+
Inputs: dihydrogeranylgeranyl-chlorophyll a + NADPH
Outputs: tetrahydrogeranylgeranyl-chlorophyll a + NADP+
Compartment: plastid stroma
Enzyme or catalyst: LOC115963881
Leads to: step 3

Step 3. tetrahydrogeranylgeranyl-chlorophyll a+NADPH->chlorophyll a+NADP+
Inputs: tetrahydrogeranylgeranyl-chlorophyll a + NADPH
Outputs: chlorophyll a + NADP+
Compartment: plastid stroma
Enzyme or catalyst: LOC115963881

Participating genes (1): LOC115963881